GDP-L-fucose biosynthesis I (from GDP-D-mannose)

Organism: Salvia hispanica
Source: Plant Reactome R-SHI-1119620

Inferred computationally, by protein orthology, from the curated rice pathway; names of forms and residue numbers follow that pathway's proteins.

Part of: Carbohydrate metabolism

Steps in order:

1. GDP-mannose 4,6-dehydratase
Equation: GDP-Man [cytosol] → H2O [cytosol] + GDP-4-dehydro-6-deoxy-D-mannose [cytoplasm]
Enzyme or catalyst: GDP-mannose 4,6-dehydratase [Golgi membrane], GDP-mannose 4,6-dehydratase activity (EC 4.2.1.47)
Where:
  GDP-Man = GDP-alpha-D-mannose(2-)
  GDP-4-dehydro-6-deoxy-D-mannose = GDP-4-dehydro-6-deoxy-alpha-D-mannose
  GDP-mannose 4,6-dehydratase = any of g20132, g43296, Homologues of NAD dependent epimerase/dehydratase family domain containing protein (LOC_OS03G16980.1), Homologues of UEL-1
  Homologues of NAD dependent epimerase/dehydratase family domain containing protein (LOC_OS03G16980.1) = any of g38853, g28470
  Homologues of UEL-1 = any of g35926, g25266
Leads to: step 2

2. GDP-L-fucose synthase
Equation: NADPH [cytosol] + GDP-4-dehydro-6-deoxy-D-mannose [cytoplasm] → NADP+ [cytosol] + GDP-Fuc [cytosol]
Enzyme or catalyst: g17754 [cytosol], GDP-L-fucose synthase activity (EC 1.1.1.271)
Where:
  GDP-Fuc = GDP-L-fucose

Participating genes (7): g17754, g20132, g25266, g28470, g35926, g38853, g43296